Organism: Phanerochaete carnosa HHB-10118-sp. Proteins placed by automatic annotation (unreviewed entries).

Member: thymidylate synthase (EC 2.1.1.45). Genes: PHACADRAFT_206405 (K5WDZ1)
  dUMP + (6R)-5,10-methylene-5,6,7,8-tetrahydrofolate = 7,8-dihydrofolate + dTMP [RHEA:12104]

Pathway: dTTP biosynthesis (pyrimidine metabolism) in Phanerochaete carnosa HHB-10118-sp.
